EMBL GEMs Tepidiphilus margaritifer DSM 15129: Energy Metabolism
Organism: Tepidiphilus margaritifer DSM 15129
7 reactions and 2 genes.
The model file names no subsystems; reactions are grouped by the subsystem or pathway that their identifiers have in BiGG, VMH, KEGG or MetaCyc, so a group may be only a fragment of its pathway.

1. Quinon:iron(III) oxidoreductase
   2 Fe3+ [extracellular space] + Ubiquinol [cytosol] -> 2 Fe2+ [extracellular space] + 2 H+ [extracellular space] + Ubiquinone [cytosol]

2. NADH dehydrogenase
   3 H+ [cytosol] + NADH [cytosol] + Ubiquinone [cytosol] -> NAD+ [cytosol] + 2 H+ [extracellular space] + Ubiquinol [cytosol]
   Genes: WP_037990042.1

3. Cytochrome-c oxidase (2 protons translocated) periplasm, EC 1.9.3.1
   4 H+ [cytosol] + 0.5 O2 [cytosol] + 2 Ferrocytochrome C [cytosol] -> H2O [cytosol] + 2 H+ [periplasm] + 2 Ferricytochrome c [cytosol]

4. Cytochrome b Cytochrome c electron transfer
   Ferrocytochrome c C42H53FeN8O6S2 + Ferricytochrome c <-> Ferricytochrome b + Ferrocytochrome C  (cytosol)
   Genes: WP_028875223.1

5. Cytochrome b Menaquinone oxidoreductase
   Menaquinol 8 [cytosol] + 2 Ferricytochrome b [cytosol] -> Menaquinone 8 [cytosol] + 2 H+ [periplasm] + 2 Ferrocytochrome c C42H53FeN8O6S2 [cytosol]

6. Ferredoxin NADPH linked hydrogenase
   2 H2 + NADP+ + Ferredoxin (oxidized form 4:2) <-> 3 H+ + NADPH + Ferredoxin (reduced form 4:2)  (cytosol)

7. NAD:FAD oxidoreductase
   FADH2 + 2 NAD+ + Ferredoxin (reduced form 4:2) <-> FAD + 2 NADH + Ferredoxin (oxidized form 4:2)  (cytosol)